Acylcarnitine (5Z)-7-{2-[(1E)-3,3-difluoro-4-phenoxybut-1-en-1-yl]-3,5-dihydroxycyclopentyl}hept-5-enoylcarnitine (SMP0123569, PW125025)

Organism: Homo sapiens
Category: Metabolic

Description:
(5Z)-7-{2-[(1E)-3,3-difluoro-4-phenoxybut-1-en-1-yl]-3,5-dihydroxycyclopentyl}hept-5-enoylcarnitine is an acylcarnitine. The general role of acylcarnitines is to transport acyl-groups, organic acids and fatty acids, from the cytoplasm into the mitochondria so that they can be broken down to produce energy. As part of this process, (5Z)-7-{2-[(1E)-3,3-difluoro-4-phenoxybut-1-en-1-yl]-3,5-dihydroxycyclopentyl}hept-5-enoic acid is first transported into the cell via the long-chain fatty acid transport protein 1 (FATP1). Once inside the cell it undergoes a reaction to form an acyl-CoA derivative called (5Z)-7-{2-[(1E)-3,3-difluoro-4-phenoxybut-1-en-1-yl]-3,5-dihydroxycyclopentyl}hept-5-enoyl-CoA. This reaction is facilitated by the long-chain fatty-acid CoA ligase 1 protein, which adds a CoA moiety to appropriate acyl groups. Many acyl-CoA groups will then further react with other zwitterionic compounds such as carnitine (to form acylcarnitines) and amino acids (to form acyl amides). The carnitine needed to form acylcarnitines inside the cell is transported into the cell by the organic cation/carnitine transporter 2. In forming an acylcarnitine derivative, (5Z)-7-{2-[(1E)-3,3-difluoro-4-phenoxybut-1-en-1-yl]-3,5-dihydroxycyclopentyl}hept-5-enoyl-CoA reacts with L-carnitine to form (5Z)-7-{2-[(1E)-3,3-difluoro-4-phenoxybut-1-en-1-yl]-3,5-dihydroxycyclopentyl}hept-5-enoylcarnitine. This reaction is catalyzed by carnitine O-palmitoyltransferase. This enzyme resides in the mitochondrial outer membrane. While this reaction takes place, the (5Z)-7-{2-[(1E)-3,3-difluoro-4-phenoxybut-1-en-1-yl]-3,5-dihydroxycyclopentyl}hept-5-enoylcarnitine is moved into the mitochondrial intermembrane space. Following the reaction, the newly synthesized acylcarnitine is transported into the mitochondrial matrix by a mitochondrial carnitine/acylcarnitine carrier protein found in the mitochondrial inner membrane. Once in the matrix, (5Z)-7-{2-[(1E)-3,3-difluoro-4-phenoxybut-1-en-1-yl]-3,5-dihydroxycyclopentyl}hept-5-enoylcarnitine can react with the carnitine O-palmitoyltransferase 2 enzyme found in the mitochondrial inner membrane to once again form (5Z)-7-{2-[(1E)-3,3-difluoro-4-phenoxybut-1-en-1-yl]-3,5-dihydroxycyclopentyl}hept-5-enoyl-CoA and L-carnitine. (5Z)-7-{2-[(1E)-3,3-difluoro-4-phenoxybut-1-en-1-yl]-3,5-dihydroxycyclopentyl}hept-5-enoyl-CoA then enters into the mitochondrial beta-oxidation pathway to form aceytl-CoA. Acetyl-CoA can go on to enter the TCA cycle, or it can react with L-carnitine to form L-acetylcarnitine in a reaction catalyzed by Carnitine O-acetyltransferase. This reaction can occur in both directions, and L-acetylcarnitine and CoA can react to form acetyl-CoA and L-carnitine in certain circumstances. Finally, acetyl-CoA in the cytosol can be catalyzed by acetyl-CoA carboxylase 1 to form malonyl-CoA, which inhibits the action of carnitine O-palmitoyltransferase 1, thereby preventing (5Z)-7-{2-[(1E)-3,3-difluoro-4-phenoxybut-1-en-1-yl]-3,5-dihydroxycyclopentyl}hept-5-enoylcarnitine from forming and thereby preventing it from being transported into the mitochondria.

Proteins:
Carnitine O-palmitoyltransferase 1, liver isoform (CPT1A, P50416); Long-chain fatty acid transport protein 1 (SLC27A1, Q6PCB7); Mitochondrial carnitine/acylcarnitine carrier protein (SLC25A20, O43772); Long-chain-fatty-acid--CoA ligase 1 (ACSL1, P33121); Acetyl-CoA carboxylase 1 (ACACA, Q13085); Malonyl-CoA decarboxylase, mitochondrial (MLYCD, O95822); Carnitine O-palmitoyltransferase 2, mitochondrial (CPT2, P23786); Carnitine O-acetyltransferase (CRAT, P43155); Transporter

Genes in the diagram:
SLC22A5

Compounds and other labels in the diagram:
Acetyl-CoA; Adenosine monophosphate; Adenosine triphosphate; Biotin; Carbon dioxide; Coenzyme A; Fatty Acids; L-Acetylcarnitine; L-Carnitine; Magnesium; Malonyl-CoA; Manganese; Pyrophosphate

Reactions among these elements:
1. Malonyl-CoA => Acetyl-CoA + Carbon dioxide; enzyme: Malonyl-CoA decarboxylase, mitochondrial (MLYCD)
2. Acetyl-CoA + L-Carnitine <=> L-Acetylcarnitine + Coenzyme A; enzyme: Carnitine O-acetyltransferase (CRAT)
3. L-Acetylcarnitine + L-Carnitine => Acetyl-CoA + Coenzyme A; enzyme: Carnitine O-acetyltransferase (CRAT)
4. Acetyl-CoA => Malonyl-CoA; enzyme: Acetyl-CoA carboxylase 1 (ACACA)

References:
PMID 1607358, PMID 8584017, PMID 14702039, PMID 12189492, PMID 7892212